Clusters of the STRING functional association network
Organism: Photobacterium damselae subsp. damselae

Prosthetic group metabolic process: ARR49400.1, ARR49734.1, ARR49735.1, ARR49736.1, moaA, ARR51236.1
CF(1): ARR51409.1, ARR51410.1, atpA-2, atpG-2, atpC-2
Mostly uncharacterized, incl. FdhD/NarQ family, and PBP superfamily domain: ARR50697.1, ARR49202.1, ARR49203.1, ARR50698.1, ARR49204.1, ARR49238.1, fdhD-2, ARR49240.1, ARR49241.1, ARR49242.1, ARR49243.1
Mixed, incl. FdhD/NarQ family, and PBP superfamily domain: ARR49238.1, fdhD-2, ARR49240.1, ARR49241.1, ARR49242.1, ARR49243.1
Mixed, incl. Bacterial extracellular solute-binding protein, and Bacterial regulatory protein, Fis family: ARR50697.1, ARR49202.1, ARR49203.1, ARR50698.1, ARR49204.1
Oxidoreductase activity, acting on iron-sulfur proteins as donors, and Oxidoreductase activity, acting on other nitrogenous compounds as donors: ARR49724.1, ARR49725.1, ARR49764.1, ARR51263.1, ARR51264.1
Mixed, incl. Iron-sulfur cluster assembly, and Sulfur relay system: ARR48302.1, djlA, erpA, ARR48407.1, ARR48550.1, iscR, iscS, ARR48598.1, iscA, hscB, ARR48602.1, ARR48603.1, thiI, ARR48655.1, ARR49113.1, ARR49119.1, ARR49172.1, ARR49574.1, ARR49575.1, ARR49576.1, ARR49701.1, mnmA, ARR49757.1, ARR49774.1, selD, ARR49776.1, ARR49899.1, ARR49969.1, ARR49970.1, ARR49971.1, ARR49972.1, ARR49973.1, ARR49974.1, ARR50055.1, ARR50056.1, ARR50341.1, ARR50342.1, ARR50343.1, ARR50344.1, ARR50409.1, ARR50767.1, nfuA, tusA, cyaY, ARR50847.1, sufC, CAY62_15270, ARR51276.1
Mixed, incl. Iron-sulfur cluster assembly, and Sulfur relay system: ARR48302.1, djlA, erpA, ARR48407.1, iscR, iscS, ARR48598.1, iscA, hscB, ARR48602.1, ARR48603.1, thiI, ARR48655.1, ARR49113.1, ARR49119.1, ARR49172.1, ARR49701.1, mnmA, ARR49757.1, ARR49969.1, ARR49970.1, ARR49971.1, ARR49972.1, ARR49973.1, ARR49974.1, ARR50055.1, ARR50056.1, ARR50341.1, ARR50342.1, ARR50343.1, ARR50344.1, ARR50409.1, ARR50767.1, nfuA, tusA, cyaY, ARR50847.1, sufC, CAY62_15270, ARR51276.1
Iron-sulfur cluster assembly, and Sulfur relay system: ARR48302.1, djlA, erpA, iscR, iscS, ARR48598.1, iscA, hscB, ARR48602.1, ARR48603.1, thiI, ARR48655.1, ARR49113.1, ARR49119.1, ARR49172.1, ARR49701.1, mnmA, ARR49757.1, ARR50055.1, ARR50056.1, ARR50341.1, ARR50342.1, ARR50343.1, ARR50344.1, ARR50409.1, nfuA, tusA, cyaY, ARR50847.1, sufC, CAY62_15270, ARR51276.1
Iron-sulfur cluster assembly, and Tellurite resistance protein TerB: djlA, erpA, iscR, iscS, ARR48598.1, iscA, hscB, ARR48602.1, ARR48603.1, ARR49172.1, ARR50055.1, ARR50056.1, nfuA, cyaY, ARR50847.1, sufC, CAY62_15270, ARR51276.1
Iron-sulfur cluster assembly, and Tellurite resistance protein TerB: djlA, erpA, iscR, iscS, ARR48598.1, iscA, hscB, ARR48602.1, ARR48603.1, nfuA, cyaY, ARR50847.1
[2Fe-2S] cluster assembly, and Ferrous iron binding: iscS, ARR48598.1, hscB, ARR48602.1, ARR48603.1, cyaY
Iron-sulfur cluster assembly: ARR49172.1, ARR50055.1, ARR50056.1, sufC, ARR51276.1
Sulfur relay system, and Rhodanese Homology Domain: ARR48302.1, thiI, ARR49113.1, ARR49119.1, mnmA, ARR50341.1, ARR50342.1, ARR50343.1, ARR50344.1, ARR50409.1, tusA
DsrE/DsrF-like family, and tRNA wobble position uridine thiolation: ARR49119.1, ARR50341.1, ARR50342.1, ARR50343.1, ARR50344.1, tusA
Mixed, incl. ArsC family, and Sulfurtransferase TusA: ARR49969.1, ARR49970.1, ARR49972.1, ARR49973.1, ARR49974.1
Selenium, and Nitroreductase family: ARR48550.1, ARR49774.1, selD, ARR49776.1, ARR49899.1
Mixed, incl. Heme binding, and Cytochrome complex assembly: ARR48146.1, ARR48383.1, ccmA, ARR48756.1, ccmC, ARR48758.1, ccmE, ARR48760.1, ARR48761.1, ARR48762.1, ARR48763.1, ARR48909.1, ARR48910.1, ARR48911.1, ARR49173.1, ARR49265.1, ARR49266.1, ARR49267.1, ARR49268.1, ARR49269.1, ARR49270.1, ARR49271.1, ARR49272.1, ARR49273.1, ARR49274.1, ARR49275.1, ARR49495.1, ARR49711.1, ARR49712.1, ARR49975.1, ARR50040.1, ARR50368.1, ARR50771.1, cyoE, ARR50452.1, ARR50453.1, ARR50454.1, ARR50455.1, ARR50457.1, ARR50514.1, ARR50582.1, ARR50854.1, ARR50855.1, ARR50856.1, ARR50968.1, ARR50969.1, ARR51142.1, ARR51143.1, ARR51144.1, ARR51145.1, ARR51352.1, ARR51477.1, ARR51478.1, ARR51479.1
Mixed, incl. Heme binding, and Cytochrome complex assembly: ARR48146.1, ARR48383.1, ccmA, ARR48756.1, ccmC, ARR48758.1, ccmE, ARR48760.1, ARR48761.1, ARR48762.1, ARR48763.1, ARR48909.1, ARR48910.1, ARR48911.1, ARR49173.1, ARR49265.1, ARR49266.1, ARR49267.1, ARR49268.1, ARR49269.1, ARR49270.1, ARR49271.1, ARR49272.1, ARR49273.1, ARR49274.1, ARR49275.1, ARR49495.1, ARR49711.1, ARR49712.1, ARR49975.1, ARR50040.1, ARR50368.1, ARR50771.1, cyoE, ARR50452.1, ARR50453.1, ARR50454.1, ARR50455.1, ARR50457.1, ARR50514.1, ARR50582.1, ARR50968.1, ARR50969.1, ARR51142.1, ARR51143.1, ARR51144.1, ARR51145.1, ARR51352.1
Mixed, incl. Heme binding, and Oxidative phosphorylation: ARR48146.1, ARR48383.1, ARR48909.1, ARR48910.1, ARR48911.1, ARR49173.1, ARR49265.1, ARR49266.1, ARR49267.1, ARR49268.1, ARR49269.1, ARR49270.1, ARR49271.1, ARR49272.1, ARR49273.1, ARR49274.1, ARR49275.1, ARR49495.1, ARR49711.1, ARR49712.1, ARR49975.1, ARR50040.1, ARR50368.1, ARR50771.1, cyoE, ARR50452.1, ARR50453.1, ARR50454.1, ARR50455.1, ARR50457.1, ARR50514.1, ARR50582.1, ARR51142.1, ARR51143.1, ARR51144.1, ARR51145.1
Mixed, incl. Heme binding, and Respiratory chain complex IV assembly: ARR48146.1, ARR48383.1, ARR49173.1, ARR49265.1, ARR49266.1, ARR49267.1, ARR49268.1, ARR49269.1, ARR49270.1, ARR49271.1, ARR49272.1, ARR49273.1, ARR49274.1, ARR49275.1, ARR49495.1, ARR49975.1, ARR50040.1, ARR50368.1, ARR50771.1, cyoE, ARR50452.1, ARR50453.1, ARR50454.1, ARR50455.1, ARR50457.1, ARR50514.1, ARR50582.1, ARR51142.1, ARR51143.1, ARR51144.1, ARR51145.1
Mixed, incl. Cytochrome c, and Cytochrome C and Quinol oxidase polypeptide I: ARR49265.1, ARR49266.1, ARR49267.1, ARR49268.1, ARR49269.1, ARR49270.1, ARR49271.1, ARR49272.1, ARR49273.1, ARR49274.1, ARR49275.1, ARR50040.1, ARR50582.1, ARR51142.1, ARR51143.1, ARR51144.1, ARR51145.1
Mixed, incl. Respiratory chain, and Cytochrome C biogenesis protein transmembrane region: ARR49267.1, ARR49268.1, ARR49269.1, ARR49270.1, ARR49271.1, ARR49272.1, ARR49273.1, ARR49274.1, ARR49275.1, ARR50582.1, ARR51143.1, ARR51144.1
Respiratory chain, and Cytochrome c: ARR49271.1, ARR49272.1, ARR49273.1, ARR49274.1, ARR51143.1, ARR51144.1
Mixed, incl. Oxidoreduction-driven active transmembrane transporter activity, and Peptidase M16 inactive domain: ARR48558.1, ARR49225.1, ARR49416.1, ARR49680.1, ARR50095.1, ARR50234.1, ARR50235.1, ARR50236.1, ARR50456.1, ARR50458.1, ARR50459.1, ARR50620.1, ARR51256.1
Mixed, incl. Respiratory chain complex IV assembly, and Biological process involved in symbiotic interaction: ARR48146.1, ARR48383.1, ARR49495.1, ARR49975.1, ARR50368.1, ARR50771.1, cyoE, ARR50452.1, ARR50453.1, ARR50454.1, ARR50455.1, ARR50457.1, ARR50514.1
Respiratory chain complex IV assembly, and Heme biosynthesis: cyoE, ARR50452.1, ARR50453.1, ARR50454.1, ARR50457.1
Oxidoreduction-driven active transmembrane transporter activity, and Peptidase M16 inactive domain: ARR50095.1, ARR50234.1, ARR50235.1, ARR50236.1, ARR50456.1, ARR50458.1, ARR50459.1
Mixed, incl. RDD family, and Cytochrome C oxidase, cbb3-type, subunit III: ARR48146.1, ARR48383.1, ARR49495.1, ARR49975.1, ARR50368.1, ARR50514.1
Aerobic electron transport chain, and Cysteine transport: ARR48909.1, ARR48910.1, ARR48911.1, ARR49711.1, ARR49712.1
Cytochrome complex assembly: ccmA, ARR48756.1, ccmC, ARR48758.1, ccmE, ARR48760.1, ARR48761.1, ARR48762.1, ARR48763.1, ARR51352.1
Cytochrome c-type biogenesis: ccmA, ARR48756.1, ccmC, ARR48758.1, ccmE
Mixed, incl. Spermidine transport, and Undecaprenyl-diphosphatase activity: ARR50854.1, ARR50855.1, ARR50856.1, ARR51477.1, ARR51478.1, ARR51479.1
Mostly uncharacterized, incl. RNA modification, and Cell aggregation: ARR48142.1, ARR48183.1, ARR50656.1, ARR48362.1, ARR48377.1, ARR48770.1, ARR48771.1, ARR50673.1, CAY62_04725, ARR48961.1, ARR48962.1, ARR48964.1, ARR49018.1, ARR49019.1, rlmI, ARR49536.1, ARR49541.1, ARR49635.1, ARR49636.1, ARR49780.1, ARR49923.1, ARR50034.1, ARR50035.1, ARR50036.1, ARR50037.1, ARR50038.1, dapD, ARR50126.1, ARR50127.1, ARR50128.1, ARR50129.1, ARR50130.1, ARR50131.1, ARR50488.1, ARR50489.1, ARR50490.1, ARR50529.1, ARR50530.1, ARR51016.1, ARR51017.1, ARR51190.1, ARR51191.1
Mixed, incl. RNA modification, and Cell aggregation: ARR48183.1, ARR50656.1, ARR48362.1, ARR48770.1, ARR48771.1, ARR50673.1, CAY62_04725, ARR48961.1, ARR48962.1, ARR48964.1, ARR49018.1, ARR49019.1, rlmI, ARR49635.1, ARR49636.1, ARR49780.1, ARR49923.1, ARR50034.1, ARR50035.1, ARR50036.1, ARR50037.1, ARR50038.1, dapD, ARR50126.1, ARR50127.1, ARR50128.1, ARR50129.1, ARR50130.1, ARR50131.1, ARR50488.1, ARR50489.1, ARR50490.1, ARR51016.1, ARR51017.1
Mixed, incl. tRNA processing, and Carboxylic ester hydrolase activity: ARR48183.1, ARR50656.1, ARR48362.1, ARR48770.1, ARR48771.1, ARR50673.1, ARR48961.1, ARR48962.1, ARR48964.1, ARR49018.1, ARR49019.1, ARR49635.1, ARR49636.1, ARR49780.1, ARR49923.1, ARR50034.1, ARR50035.1, ARR50036.1, ARR50037.1, ARR50038.1, dapD, ARR50126.1, ARR50127.1, ARR50128.1, ARR50129.1, ARR50130.1, ARR50131.1, ARR51016.1, ARR51017.1
Mostly uncharacterized, incl. Peptidase family S49, and Regulation of signaling: ARR48183.1, ARR50656.1, ARR48362.1, ARR48770.1, ARR48771.1, ARR50673.1, ARR48961.1, ARR48962.1, ARR48964.1, ARR49018.1, ARR49019.1, ARR49635.1, ARR49636.1, ARR49780.1, ARR49923.1, ARR50034.1, ARR50035.1, ARR50036.1, ARR50037.1, ARR50038.1, dapD, ARR51016.1, ARR51017.1
Mixed, incl. Peptidase family S49, and Regulation of signaling: ARR48183.1, ARR50656.1, ARR48362.1, ARR48770.1, ARR48771.1, ARR50673.1, ARR48961.1, ARR48962.1, ARR48964.1, ARR49780.1
Mixed, incl. Uncharacterised protein family (UPF0227), and tRNA (uracil) methyltransferase activity: ARR48183.1, ARR50656.1, ARR48362.1, ARR48964.1, ARR49780.1
Mixed, incl. tRNA pseudouridine synthase activity, and Flavodoxin: ARR50034.1, ARR50035.1, ARR50036.1, ARR50037.1, ARR50038.1
